Organism: Brevibacillus panacihumi W25. Proteins placed by automatic annotation (unreviewed entries).

Sub-pathway: UDP-N-acetyl-alpha-D-glucosamine from N-acetyl-alpha-D-glucosamine 1-phosphate
Step 1 of 1: UDP-N-acetylglucosamine diphosphorylase (EC 2.7.7.23); glucosamine-1-phosphate N-acetyltransferase (EC 2.3.1.157). Genes: glmU (T458_25625, V6LZ59), glmU (T458_09500, V6MH71)
  N-acetyl-alpha-D-glucosamine 1-phosphate + UTP + H(+) = UDP-N-acetyl-alpha-D-glucosamine + diphosphate [RHEA:13509]
  alpha-D-glucosamine 1-phosphate + acetyl-CoA = N-acetyl-alpha-D-glucosamine 1-phosphate + CoA + H(+) [RHEA:13725]

Pathway: UDP-N-acetyl-alpha-D-glucosamine biosynthesis (nucleotide-sugar biosynthesis) in Brevibacillus panacihumi W25.
